Fatty acids biosynthesis in Oscillatoria nigro-viridis PCC 7112

Genome GCF_000317475.1 (Cyanobacteriota); 12 of 15 orthologous groups present.

- AccA, Acetyl-CoA carboxylase alpha subunit (COG0825; EC 6.4.1.2): OSC7112_RS04790 (WP_015174840.1, 326 aa)
- AccB, Biotin carboxyl carrier protein (COG0511): OSC7112_RS00495 (WP_041622297.1, 666 aa), OSC7112_RS06820 (WP_015175217.1, 185 aa)
- AccC, Biotin carboxylase (COG0439; EC 6.3.4.14): OSC7112_RS03680 (WP_015174641.1, 511 aa)
- AccD, Acetyl-CoA carboxylase beta subunit (COG0777; EC 6.4.1.2): OSC7112_RS24090 (WP_015178342.1, 316 aa)
- FabD, Malonyl CoA-acyl carrier protein transacylase (COG0331; EC 2.3.1.39): OSC7112_RS06745 (WP_015175203.1, 293 aa)
- FabH, 3-oxoacyl-[acyl-carrier-protein] synthase III (COG0332; EC 2.3.1.41;EC 2.3.1.180): OSC7112_RS06755 (WP_015175204.1, 333 aa)
- FabG, 3-oxoacyl-[acyl-carrier-protein] reductase (COG1028; EC 1.1.1.100): OSC7112_RS02335 (WP_015174393.1, 246 aa), OSC7112_RS06415 (WP_015175150.1, 270 aa), OSC7112_RS09850 (WP_263053598.1, 159 aa), OSC7112_RS10055 (WP_015175802.1, 425 aa), OSC7112_RS12660 (WP_015176261.1, 243 aa), OSC7112_RS16020 (WP_015176884.1, 286 aa), OSC7112_RS23440 (WP_015178234.1, 258 aa), OSC7112_RS23720 (WP_015178281.1, 72 aa), OSC7112_RS24975 (WP_015178506.1, 254 aa), OSC7112_RS30695 (WP_015179566.1, 470 aa), OSC7112_RS32700 (WP_015179710.1, 248 aa), OSC7112_RS32730 (WP_015179714.1, 251 aa), OSC7112_RS32755 (WP_015179719.1, 275 aa), OSC7112_RS35610 (WP_223300875.1, 41 aa)
- FabA, 3-hydroxymyristoyl/3-hydroxydecanoyl-[acyl carrier protein] dehydratase (COG0764; EC 4.2.1.59): OSC7112_RS21900 (WP_015177954.1, 173 aa)
- FabI, Enoyl-[acyl-carrier-protein] reductase (COG0623; EC 1.3.1.9): OSC7112_RS27030 (WP_015178867.1, 258 aa)
- FabB, 3-oxoacyl-[acyl-carrier-protein] synthase (COG0304; EC 2.3.1.41): OSC7112_RS06620 (WP_015175179.1, 447 aa), OSC7112_RS11050 (WP_015175980.1, 417 aa)
- CaiA, Acyl-CoA dehydrogenase (COG1960; EC 1.3.99.-): OSC7112_RS14310 (WP_015176563.1, 356 aa)
- AcpP, Acyl carrier protein (COG0236): OSC7112_RS11055 (WP_015175981.1, 85 aa), OSC7112_RS25815 (WP_015178652.1, 1457 aa), OSC7112_RS25820 (WP_015178654.1, 1921 aa), OSC7112_RS25825 (WP_015178655.1, 1078 aa), OSC7112_RS25845 (WP_015178659.1, 1089 aa), OSC7112_RS25855 (WP_015178661.1, 2873 aa), OSC7112_RS32370 (WP_015179654.1, 84 aa), OSC7112_RS34575 (WP_015177210.1, 1480 aa)
Not found in this genome: PaaJ (COG0183), FadB (COG1250), CaiD (COG1024)
